Exchange and demand reactions in Sulfitobacter guttiformis KCTC 32187
Subsystem of EMBL GEMs Sulfitobacter guttiformis KCTC 32187, a genome-scale metabolic model of Sulfitobacter guttiformis KCTC 32187. It holds 157 reactions.

Boundary reactions, extracellular space, both ways: (S)-Propane-1,2-diol; D-Glucose; H2O; 2',3'-Cyclic AMP; 2',3'-Cyclic CMP; 2',3'-Cyclic GMP; 2',3'-Cyclic UMP; 2-Dehydro-D-gluconate; H+; Bicarbonate; 2-Phosphoglycolate; L-Leucine; 3'-AMP; 3'-cmp; 3'-GMP; 3-Oxoadipate; 3'-UMP; 4-Hydroxybenzoate; L-Alanine; Chloride; 4-Aminobutanoate; Acetaldehyde; Acetate; Choline; Phosphate; Adenosine; Ammonium; L-Malate; D-Alanyl-D-alanine; L-Asparagine; D-Alanine; Glycine; L-Threonine; L-Arginine; Cys-Gly; Maltose; N-Acetyl-D-glucosamine(anhydrous)N-Acetylmuramic acid; D Arabinose; Fe3+; L-Lysine; L-Aspartate; Arsenite; Arsenate; Potassium; L-Proline; Methanol; Butanesulfonate; Butyrate (n-C4:0); Calcium; 1,5-Diaminopentane; Choline sulfate; Magnesium; Mn2+; Co2+; Zinc; Succinate; Formate; Oxalate; CO2; Coenzyme A; Cu2+; Cu+; Cyanate; O2; L-Glutamate; Cytidine; Diacetyl; Decanoate (n-C10:0); D-Serine; Ethanolamine; Ethanol; H2; Fe2+; Enterochelin; Fe-enterobactin; Formamide; D-Fructose; Fumarate; Sn-Glycero-3-phosphoethanolamine; Glycerophosphoglycerol; D-Galactose; D-Galactonate; Reduced glutathione; D-Gluconate; D-Glucarate; D-Glucuronate; D-Glyceraldehyde; Glycine betaine; Glycerol; Guanosine; Guanine; Hydrogen sulfide; L-Histidine; 4-Hydroxyphenylacetate; Hypoxanthine; Taurine; Isobutyrate; Indole 3 acetaldehyde; L-Idonate; L-Isoleucine; KDO(2)-lipid IV(A); KDO(2)-lipid (A); L-Lactate; Maltoheptaose; D-Mannose 1-phosphate; D-Mannose 6-phosphate; Two linked disacharide pentapeptide murein units (uncrosslinked, middle of chain); Two disacharide linked murein units, pentapeptide crosslinked tetrapeptide (A2pm->D-ala) (middle of chain); Two disacharide linked murein units, pentapeptide corsslinked tripeptide (A2pm->A2pm) (middle of chain); Three linked disacharide pentapeptide murein units (uncrosslinked, middle of chain); Three disacharide linked murein units (pentapeptide crosslinked tetrapeptide (A2pm->D-ala) tetrapeptide corsslinked tetrapeptide (A2pm->D-ala)) (middle of chain); Two disacharide linked murein units, tetrapeptide corsslinked tetrapeptide (A2pm->D-ala) (middle of chain); Three disacharide linked murein units (tetrapeptide crosslinked tetrapeptide (A2pm->D-ala) & tetrapeptide corsslinked tetrapeptide (A2pm->D-ala)) (middle of chain); Two linked disacharide pentapeptide and tetrapeptide murein units (uncrosslinked, middle of chain); Two linked disacharide tetrapeptide murein units (uncrosslinked, middle of chain); Two linked disacharide tetrapeptide and tripeptide murein units (uncrosslinked, middle of chain); Two linked disacharide pentapeptide and tripeptide murein units (uncrosslinked, middle of chain); L-Methionine; Molybdate; Undecaprenyl-diphospho-N-acetylmuramoyl-(N-acetylglucosamine)-L-ala-D-glu-meso-2,6-diaminopimeloyl-D-ala-D-ala; Undecaprenyl diphosphate; NMN; Nitrite; N Ribosylnicotinamide C11H15N2O5; Nitrate; Undecaprenyl diphosphate galactose-rhamnose-mannose-abequose-acetyl; Octanoate (n-C8:0); Phthiocerol dimycocerosate A (Mtb); (R)-Pantothenate; Propionate (n-C3:0); L-Prolinylglycine; Putrescine; Pyridoxine; Pyruvate; Sulfate; L-Valine; Ribitol; Spermidine; Urea; D-Ribose; Salmochelin-S4-Fe-III; Salmochelin-S4; D-Sorbitol; Sulfite; D-tartrate; L-tartrate; Thiamin; Toluene; Trehalose; Thiosulfate.

Boundary reactions, extracellular space, both ways: Xanthine; D-Xylose.

Boundary reactions, cytosol, leaves the system: 2-Octaprenyl-6-hydroxyphenol; 5'-deoxyribose; Bis-molybdopterin guanine dinucleotide; Heme O; Siroheme.